# SapurV1A.0578s0130 targets (part 7 of 8)

Organism: Salix purpurea
Source: PlantRegMap
Method: promoter scan with the factor's binding motif, no further support

Genes with the motif in their promoter, continued:
SapurV1A.0984s0080, SapurV1A.0984s0110, SapurV1A.0984s0120, SapurV1A.0985s0010, SapurV1A.0985s0040, SapurV1A.0985s0050, SapurV1A.0985s0070, SapurV1A.0985s0080, SapurV1A.0985s0090, SapurV1A.0985s0100, SapurV1A.0985s0130, SapurV1A.0985s0140, SapurV1A.0985s0170, SapurV1A.0987s0080, SapurV1A.0988s0080, SapurV1A.0988s0090, SapurV1A.0989s0050, SapurV1A.0989s0060, SapurV1A.0991s0030, SapurV1A.0992s0010, SapurV1A.0993s0040, SapurV1A.0993s0070, SapurV1A.0993s0090, SapurV1A.0993s0100, SapurV1A.0994s0060,
SapurV1A.0994s0070, SapurV1A.0994s0080, SapurV1A.0995s0030, SapurV1A.0995s0060, SapurV1A.0996s0030, SapurV1A.0996s0060, SapurV1A.0997s0100, SapurV1A.0997s0110, SapurV1A.0998s0020, SapurV1A.0998s0050, SapurV1A.0998s0060, SapurV1A.0999s0010, SapurV1A.0999s0070, SapurV1A.0999s0100, SapurV1A.1000s0040, SapurV1A.1000s0080, SapurV1A.1000s0090, SapurV1A.1000s0100, SapurV1A.1001s0020, SapurV1A.1001s0040, SapurV1A.1001s0050, SapurV1A.1001s0080, SapurV1A.1002s0030, SapurV1A.1002s0060, SapurV1A.1002s0070,
SapurV1A.1003s0020, SapurV1A.1003s0080, SapurV1A.1004s0020, SapurV1A.1005s0040, SapurV1A.1006s0030, SapurV1A.1007s0010, SapurV1A.1007s0030, SapurV1A.1008s0020, SapurV1A.1008s0030, SapurV1A.1008s0040, SapurV1A.1009s0010, SapurV1A.1009s0080, SapurV1A.1010s0010, SapurV1A.1010s0020, SapurV1A.1010s0030, SapurV1A.1011s0010, SapurV1A.1011s0030, SapurV1A.1011s0050, SapurV1A.1012s0040, SapurV1A.1012s0070, SapurV1A.1012s0110, SapurV1A.1013s0040, SapurV1A.1013s0050, SapurV1A.1015s0010, SapurV1A.1015s0050,
SapurV1A.1015s0060, SapurV1A.1016s0070, SapurV1A.1016s0110, SapurV1A.1017s0020, SapurV1A.1017s0030, SapurV1A.1017s0080, SapurV1A.1018s0060, SapurV1A.1018s0080, SapurV1A.1018s0120, SapurV1A.1019s0010, SapurV1A.1019s0050, SapurV1A.1020s0020, SapurV1A.1021s0020, SapurV1A.1021s0070, SapurV1A.1022s0070, SapurV1A.1022s0100, SapurV1A.1023s0030, SapurV1A.1023s0040, SapurV1A.1023s0090, SapurV1A.1023s0130, SapurV1A.1024s0020, SapurV1A.1024s0030, SapurV1A.1024s0040, SapurV1A.1025s0020, SapurV1A.1026s0010,
SapurV1A.1026s0040, SapurV1A.1026s0080, SapurV1A.1026s0090, SapurV1A.1026s0100, SapurV1A.1028s0030, SapurV1A.1029s0060, SapurV1A.1029s0080, SapurV1A.1030s0060, SapurV1A.1030s0070, SapurV1A.1030s0080, SapurV1A.1030s0150, SapurV1A.1031s0020, SapurV1A.1031s0040, SapurV1A.1032s0030, SapurV1A.1032s0060, SapurV1A.1032s0100, SapurV1A.1034s0020, SapurV1A.1034s0030, SapurV1A.1034s0040, SapurV1A.1034s0070, SapurV1A.1034s0080, SapurV1A.1034s0090, SapurV1A.1034s0100, SapurV1A.1035s0010, SapurV1A.1035s0040,
SapurV1A.1035s0060, SapurV1A.1036s0020, SapurV1A.1036s0040, SapurV1A.1036s0060, SapurV1A.1036s0090, SapurV1A.1036s0100, SapurV1A.1037s0010, SapurV1A.1037s0020, SapurV1A.1037s0030, SapurV1A.1037s0050, SapurV1A.1037s0080, SapurV1A.1038s0040, SapurV1A.1038s0090, SapurV1A.1038s0100, SapurV1A.1038s0120, SapurV1A.1039s0020, SapurV1A.1039s0030, SapurV1A.1040s0050, SapurV1A.1040s0100, SapurV1A.1041s0040, SapurV1A.1042s0040, SapurV1A.1042s0050, SapurV1A.1043s0030, SapurV1A.1043s0070, SapurV1A.1044s0060,
SapurV1A.1044s0090, SapurV1A.1044s0110, SapurV1A.1044s0150, SapurV1A.1044s0160, SapurV1A.1044s0170, SapurV1A.1044s0200, SapurV1A.1044s0210, SapurV1A.1045s0010, SapurV1A.1046s0010, SapurV1A.1046s0020, SapurV1A.1047s0010, SapurV1A.1047s0030, SapurV1A.1048s0010, SapurV1A.1048s0080, SapurV1A.1049s0020, SapurV1A.1049s0060, SapurV1A.1050s0020, SapurV1A.1051s0020, SapurV1A.1054s0020, SapurV1A.1055s0050, SapurV1A.1055s0060, SapurV1A.1055s0090, SapurV1A.1055s0120, SapurV1A.1055s0140, SapurV1A.1055s0150,
SapurV1A.1056s0020, SapurV1A.1056s0050, SapurV1A.1057s0040, SapurV1A.1058s0010, SapurV1A.1058s0060, SapurV1A.1059s0050, SapurV1A.1059s0060, SapurV1A.1059s0080, SapurV1A.1059s0090, SapurV1A.1060s0040, SapurV1A.1060s0050, SapurV1A.1060s0060, SapurV1A.1061s0010, SapurV1A.1061s0050, SapurV1A.1061s0060, SapurV1A.1061s0070, SapurV1A.1061s0080, SapurV1A.1062s0010, SapurV1A.1062s0020, SapurV1A.1063s0010, SapurV1A.1063s0020, SapurV1A.1064s0010, SapurV1A.1064s0040, SapurV1A.1064s0050, SapurV1A.1064s0070,
SapurV1A.1064s0080, SapurV1A.1064s0110, SapurV1A.1065s0060, SapurV1A.1065s0090, SapurV1A.1065s0110, SapurV1A.1065s0120, SapurV1A.1065s0130, SapurV1A.1066s0030, SapurV1A.1066s0050, SapurV1A.1067s0020, SapurV1A.1069s0030, SapurV1A.1070s0010, SapurV1A.1070s0020, SapurV1A.1070s0030, SapurV1A.1070s0070, SapurV1A.1070s0100, SapurV1A.1070s0110, SapurV1A.1070s0130, SapurV1A.1070s0160, SapurV1A.1071s0030, SapurV1A.1071s0040, SapurV1A.1071s0060, SapurV1A.1071s0080, SapurV1A.1071s0110, SapurV1A.1071s0120,
SapurV1A.1076s0020, SapurV1A.1076s0050, SapurV1A.1077s0020, SapurV1A.1077s0030, SapurV1A.1077s0040, SapurV1A.1078s0020, SapurV1A.1078s0050, SapurV1A.1078s0060, SapurV1A.1078s0140, SapurV1A.1078s0170, SapurV1A.1078s0190, SapurV1A.1080s0010, SapurV1A.1080s0020, SapurV1A.1080s0030, SapurV1A.1080s0070, SapurV1A.1081s0020, SapurV1A.1081s0070, SapurV1A.1081s0080, SapurV1A.1082s0040, SapurV1A.1082s0070, SapurV1A.1083s0030, SapurV1A.1083s0050, SapurV1A.1083s0070, SapurV1A.1083s0130, SapurV1A.1083s0140,
SapurV1A.1084s0010, SapurV1A.1084s0030, SapurV1A.1084s0040, SapurV1A.1084s0060, SapurV1A.1085s0010, SapurV1A.1085s0050, SapurV1A.1085s0100, SapurV1A.1085s0110, SapurV1A.1086s0040, SapurV1A.1086s0050, SapurV1A.1086s0060, SapurV1A.1086s0080, SapurV1A.1086s0100, SapurV1A.1086s0110, SapurV1A.1086s0120, SapurV1A.1087s0010, SapurV1A.1087s0020, SapurV1A.1087s0050, SapurV1A.1087s0060, SapurV1A.1087s0100, SapurV1A.1088s0010, SapurV1A.1088s0030, SapurV1A.1088s0070, SapurV1A.1088s0100, SapurV1A.1089s0010,
SapurV1A.1090s0010, SapurV1A.1090s0040, SapurV1A.1092s0030, SapurV1A.1092s0080, SapurV1A.1092s0100, SapurV1A.1092s0120, SapurV1A.1092s0150, SapurV1A.1093s0010, SapurV1A.1093s0020, SapurV1A.1093s0030, SapurV1A.1093s0040, SapurV1A.1093s0100, SapurV1A.1093s0130, SapurV1A.1094s0030, SapurV1A.1095s0010, SapurV1A.1095s0020, SapurV1A.1095s0030, SapurV1A.1095s0080, SapurV1A.1095s0100, SapurV1A.1095s0110, SapurV1A.1096s0080, SapurV1A.1096s0090, SapurV1A.1096s0130, SapurV1A.1098s0040, SapurV1A.1098s0050,
SapurV1A.1098s0110, SapurV1A.1098s0150, SapurV1A.1099s0040, SapurV1A.1099s0060, SapurV1A.1100s0030, SapurV1A.1100s0050, SapurV1A.1100s0070, SapurV1A.1100s0080, SapurV1A.1101s0020, SapurV1A.1104s0010, SapurV1A.1104s0020, SapurV1A.1104s0030, SapurV1A.1104s0050, SapurV1A.1105s0020, SapurV1A.1105s0050, SapurV1A.1105s0060, SapurV1A.1105s0110, SapurV1A.1105s0120, SapurV1A.1105s0140, SapurV1A.1107s0030, SapurV1A.1107s0050, SapurV1A.1107s0060, SapurV1A.1107s0070, SapurV1A.1107s0080, SapurV1A.1108s0010,
SapurV1A.1108s0040, SapurV1A.1108s0060, SapurV1A.1108s0070, SapurV1A.1109s0020, SapurV1A.1111s0030, SapurV1A.1112s0060, SapurV1A.1112s0070, SapurV1A.1113s0070, SapurV1A.1114s0010, SapurV1A.1114s0020, SapurV1A.1114s0030, SapurV1A.1114s0040, SapurV1A.1114s0050, SapurV1A.1114s0060, SapurV1A.1114s0120, SapurV1A.1114s0140, SapurV1A.1115s0040, SapurV1A.1115s0060, SapurV1A.1116s0110, SapurV1A.1116s0140, SapurV1A.1116s0150, SapurV1A.1118s0070, SapurV1A.1118s0080, SapurV1A.1118s0100, SapurV1A.1118s0140,
SapurV1A.1119s0010, SapurV1A.1119s0020, SapurV1A.1119s0030, SapurV1A.1119s0040, SapurV1A.1119s0080, SapurV1A.1119s0090, SapurV1A.1120s0010, SapurV1A.1120s0020, SapurV1A.1120s0030, SapurV1A.1120s0050, SapurV1A.1120s0060, SapurV1A.1121s0020, SapurV1A.1121s0030, SapurV1A.1121s0070, SapurV1A.1122s0040, SapurV1A.1122s0100, SapurV1A.1123s0040, SapurV1A.1123s0070, SapurV1A.1124s0020, SapurV1A.1124s0030, SapurV1A.1124s0100, SapurV1A.1125s0010, SapurV1A.1125s0020, SapurV1A.1125s0040, SapurV1A.1125s0060,
SapurV1A.1125s0080, SapurV1A.1125s0090, SapurV1A.1126s0030, SapurV1A.1127s0030, SapurV1A.1127s0050, SapurV1A.1128s0010, SapurV1A.1128s0020, SapurV1A.1128s0080, SapurV1A.1128s0120, SapurV1A.1128s0130, SapurV1A.1128s0140, SapurV1A.1129s0040, SapurV1A.1129s0070, SapurV1A.1130s0010, SapurV1A.1130s0020, SapurV1A.1130s0030, SapurV1A.1131s0010, SapurV1A.1131s0030, SapurV1A.1131s0040, SapurV1A.1131s0050, SapurV1A.1131s0060, SapurV1A.1132s0010, SapurV1A.1132s0050, SapurV1A.1133s0030, SapurV1A.1134s0010,
SapurV1A.1134s0030, SapurV1A.1134s0050, SapurV1A.1134s0080, SapurV1A.1134s0130, SapurV1A.1135s0040, SapurV1A.1135s0080, SapurV1A.1136s0030, SapurV1A.1136s0040, SapurV1A.1136s0050, SapurV1A.1138s0010, SapurV1A.1138s0030, SapurV1A.1139s0020, SapurV1A.1139s0050, SapurV1A.1139s0080, SapurV1A.1139s0090, SapurV1A.1140s0030, SapurV1A.1140s0070, SapurV1A.1141s0040, SapurV1A.1141s0060, SapurV1A.1142s0030, SapurV1A.1142s0040, SapurV1A.1142s0090, SapurV1A.1142s0100, SapurV1A.1142s0110, SapurV1A.1143s0010,
SapurV1A.1143s0060, SapurV1A.1144s0020, SapurV1A.1144s0030, SapurV1A.1144s0040, SapurV1A.1144s0060, SapurV1A.1144s0090, SapurV1A.1144s0100, SapurV1A.1144s0120, SapurV1A.1144s0150, SapurV1A.1145s0070, SapurV1A.1146s0030, SapurV1A.1146s0040, SapurV1A.1147s0020, SapurV1A.1147s0030, SapurV1A.1147s0050, SapurV1A.1148s0030, SapurV1A.1148s0050, SapurV1A.1148s0090, SapurV1A.1151s0040, SapurV1A.1151s0050, SapurV1A.1151s0090, SapurV1A.1151s0100, SapurV1A.1151s0130, SapurV1A.1151s0140, SapurV1A.1152s0020,
SapurV1A.1152s0070, SapurV1A.1152s0080, SapurV1A.1152s0090, SapurV1A.1152s0110, SapurV1A.1152s0120, SapurV1A.1153s0020, SapurV1A.1153s0030, SapurV1A.1153s0040, SapurV1A.1153s0050, SapurV1A.1154s0010, SapurV1A.1154s0090, SapurV1A.1154s0110, SapurV1A.1155s0080, SapurV1A.1156s0010, SapurV1A.1156s0020, SapurV1A.1156s0040, SapurV1A.1156s0090, SapurV1A.1156s0100, SapurV1A.1156s0130, SapurV1A.1156s0150, SapurV1A.1156s0160, SapurV1A.1157s0020, SapurV1A.1157s0030, SapurV1A.1157s0040, SapurV1A.1158s0050,
SapurV1A.1158s0060, SapurV1A.1159s0010, SapurV1A.1159s0040, SapurV1A.1159s0060, SapurV1A.1159s0070, SapurV1A.1159s0090, SapurV1A.1160s0030, SapurV1A.1160s0090, SapurV1A.1160s0100, SapurV1A.1162s0030, SapurV1A.1162s0050, SapurV1A.1163s0010, SapurV1A.1163s0020, SapurV1A.1164s0010, SapurV1A.1164s0030, SapurV1A.1164s0050, SapurV1A.1164s0060, SapurV1A.1164s0070, SapurV1A.1164s0110, SapurV1A.1165s0080, SapurV1A.1165s0090, SapurV1A.1165s0100, SapurV1A.1165s0110, SapurV1A.1165s0120, SapurV1A.1167s0070,
SapurV1A.1168s0020, SapurV1A.1168s0070, SapurV1A.1169s0040, SapurV1A.1170s0030, SapurV1A.1170s0040, SapurV1A.1170s0070, SapurV1A.1170s0080, SapurV1A.1170s0100, SapurV1A.1171s0050, SapurV1A.1171s0070, SapurV1A.1171s0090, SapurV1A.1171s0100, SapurV1A.1171s0130, SapurV1A.1172s0020, SapurV1A.1172s0050, SapurV1A.1172s0070, SapurV1A.1173s0110, SapurV1A.1173s0120, SapurV1A.1174s0010, SapurV1A.1175s0060, SapurV1A.1176s0020, SapurV1A.1176s0040, SapurV1A.1176s0090, SapurV1A.1176s0140, SapurV1A.1176s0170,
SapurV1A.1176s0190, SapurV1A.1177s0020, SapurV1A.1178s0040, SapurV1A.1178s0060, SapurV1A.1179s0030, SapurV1A.1179s0050, SapurV1A.1181s0030, SapurV1A.1182s0020, SapurV1A.1182s0080, SapurV1A.1182s0090, SapurV1A.1183s0030, SapurV1A.1183s0050, SapurV1A.1183s0070, SapurV1A.1183s0100, SapurV1A.1185s0010, SapurV1A.1185s0120, SapurV1A.1186s0020, SapurV1A.1186s0050, SapurV1A.1186s0060, SapurV1A.1186s0100, SapurV1A.1187s0070, SapurV1A.1187s0090, SapurV1A.1187s0100, SapurV1A.1188s0020, SapurV1A.1188s0050,
SapurV1A.1188s0060, SapurV1A.1188s0070, SapurV1A.1188s0080, SapurV1A.1188s0120, SapurV1A.1189s0020, SapurV1A.1189s0040, SapurV1A.1190s0060, SapurV1A.1190s0080, SapurV1A.1191s0010, SapurV1A.1192s0030, SapurV1A.1192s0050, SapurV1A.1193s0030, SapurV1A.1195s0040, SapurV1A.1196s0040, SapurV1A.1196s0060, SapurV1A.1196s0070, SapurV1A.1196s0080, SapurV1A.1196s0100, SapurV1A.1197s0060, SapurV1A.1197s0080, SapurV1A.1197s0170, SapurV1A.1198s0020, SapurV1A.1198s0030, SapurV1A.1199s0010, SapurV1A.1199s0020,
SapurV1A.1200s0020, SapurV1A.1200s0030, SapurV1A.1200s0080, SapurV1A.1200s0090, SapurV1A.1200s0120, SapurV1A.1201s0010, SapurV1A.1202s0090, SapurV1A.1204s0030, SapurV1A.1204s0060, SapurV1A.1205s0070, SapurV1A.1206s0020, SapurV1A.1206s0050, SapurV1A.1207s0030, SapurV1A.1208s0030, SapurV1A.1208s0050, SapurV1A.1209s0030, SapurV1A.1209s0040, SapurV1A.1209s0060, SapurV1A.1209s0100, SapurV1A.1210s0030, SapurV1A.1210s0040, SapurV1A.1212s0010, SapurV1A.1212s0030, SapurV1A.1212s0040, SapurV1A.1212s0110,
SapurV1A.1212s0130, SapurV1A.1212s0140, SapurV1A.1212s0160, SapurV1A.1212s0170, SapurV1A.1213s0040, SapurV1A.1216s0030, SapurV1A.1216s0040, SapurV1A.1216s0080, SapurV1A.1218s0030, SapurV1A.1218s0120, SapurV1A.1218s0150, SapurV1A.1219s0040, SapurV1A.1220s0010, SapurV1A.1220s0020, SapurV1A.1220s0030, SapurV1A.1220s0070, SapurV1A.1220s0090, SapurV1A.1220s0120, SapurV1A.1221s0030, SapurV1A.1221s0060, SapurV1A.1221s0090, SapurV1A.1221s0110, SapurV1A.1221s0150, SapurV1A.1222s0010, SapurV1A.1223s0010,
SapurV1A.1223s0040, SapurV1A.1223s0050, SapurV1A.1225s0050, SapurV1A.1225s0080, SapurV1A.1225s0120, SapurV1A.1225s0130, SapurV1A.1226s0010, SapurV1A.1226s0040, SapurV1A.1226s0050, SapurV1A.1226s0080, SapurV1A.1227s0030, SapurV1A.1228s0010, SapurV1A.1228s0040, SapurV1A.1229s0030, SapurV1A.1229s0060, SapurV1A.1229s0070, SapurV1A.1229s0090, SapurV1A.1229s0100, SapurV1A.1230s0020, SapurV1A.1230s0030, SapurV1A.1230s0060, SapurV1A.1232s0010, SapurV1A.1232s0050, SapurV1A.1233s0040, SapurV1A.1233s0060,
SapurV1A.1234s0050, SapurV1A.1235s0030, SapurV1A.1235s0040, SapurV1A.1235s0050, SapurV1A.1236s0080, SapurV1A.1236s0090, SapurV1A.1236s0100, SapurV1A.1237s0010, SapurV1A.1237s0040, SapurV1A.1237s0110, SapurV1A.1238s0010, SapurV1A.1238s0020, SapurV1A.1238s0060, SapurV1A.1238s0100, SapurV1A.1238s0110, SapurV1A.1239s0060, SapurV1A.1239s0070, SapurV1A.1240s0010, SapurV1A.1240s0030, SapurV1A.1240s0070, SapurV1A.1240s0080, SapurV1A.1240s0110, SapurV1A.1241s0060, SapurV1A.1241s0080, SapurV1A.1241s0110,
SapurV1A.1241s0120, SapurV1A.1242s0020, SapurV1A.1242s0030, SapurV1A.1242s0070, SapurV1A.1243s0030, SapurV1A.1243s0050, SapurV1A.1243s0060, SapurV1A.1243s0070, SapurV1A.1243s0080, SapurV1A.1244s0010, SapurV1A.1244s0070, SapurV1A.1244s0080, SapurV1A.1245s0010, SapurV1A.1245s0060, SapurV1A.1246s0020, SapurV1A.1247s0010, SapurV1A.1247s0040, SapurV1A.1247s0050, SapurV1A.1248s0010, SapurV1A.1248s0020, SapurV1A.1248s0050, SapurV1A.1249s0030, SapurV1A.1249s0040, SapurV1A.1249s0060, SapurV1A.1249s0100,
SapurV1A.1251s0030, SapurV1A.1251s0040, SapurV1A.1252s0020, SapurV1A.1253s0100, SapurV1A.1253s0150, SapurV1A.1253s0160, SapurV1A.1253s0180, SapurV1A.1254s0050, SapurV1A.1254s0060, SapurV1A.1254s0070, SapurV1A.1255s0030, SapurV1A.1255s0100, SapurV1A.1255s0110, SapurV1A.1255s0120, SapurV1A.1256s0010, SapurV1A.1256s0020, SapurV1A.1256s0050, SapurV1A.1258s0030, SapurV1A.1258s0060, SapurV1A.1258s0090, SapurV1A.1258s0110, SapurV1A.1258s0120, SapurV1A.1259s0010, SapurV1A.1260s0030, SapurV1A.1260s0040,
SapurV1A.1262s0040, SapurV1A.1262s0050, SapurV1A.1263s0030, SapurV1A.1264s0030, SapurV1A.1264s0050, SapurV1A.1264s0070, SapurV1A.1264s0090, SapurV1A.1264s0100, SapurV1A.1265s0010, SapurV1A.1265s0020, SapurV1A.1265s0050, SapurV1A.1265s0070, SapurV1A.1266s0010, SapurV1A.1266s0030, SapurV1A.1266s0100, SapurV1A.1268s0020, SapurV1A.1268s0050, SapurV1A.1271s0010, SapurV1A.1271s0070, SapurV1A.1271s0080, SapurV1A.1272s0010, SapurV1A.1272s0030, SapurV1A.1273s0020, SapurV1A.1274s0030, SapurV1A.1274s0070,
SapurV1A.1275s0020, SapurV1A.1275s0030, SapurV1A.1276s0040, SapurV1A.1276s0070, SapurV1A.1277s0010, SapurV1A.1278s0020, SapurV1A.1278s0040, SapurV1A.1279s0010, SapurV1A.1280s0010, SapurV1A.1282s0040, SapurV1A.1282s0060, SapurV1A.1283s0010, SapurV1A.1284s0030, SapurV1A.1284s0070, SapurV1A.1285s0080, SapurV1A.1286s0020, SapurV1A.1286s0030, SapurV1A.1286s0080, SapurV1A.1287s0040, SapurV1A.1287s0050, SapurV1A.1287s0070, SapurV1A.1287s0080, SapurV1A.1288s0010, SapurV1A.1288s0020, SapurV1A.1288s0030,
SapurV1A.1288s0040, SapurV1A.1289s0020, SapurV1A.1289s0040, SapurV1A.1290s0020, SapurV1A.1290s0060, SapurV1A.1290s0070, SapurV1A.1290s0090, SapurV1A.1290s0100, SapurV1A.1292s0010, SapurV1A.1292s0030, SapurV1A.1292s0040, SapurV1A.1293s0010, SapurV1A.1293s0040, SapurV1A.1293s0050, SapurV1A.1293s0070, SapurV1A.1294s0020, SapurV1A.1294s0030, SapurV1A.1294s0050, SapurV1A.1295s0030, SapurV1A.1296s0040, SapurV1A.1296s0050, SapurV1A.1296s0060, SapurV1A.1297s0010, SapurV1A.1297s0040, SapurV1A.1297s0050,
SapurV1A.1299s0010, SapurV1A.1300s0040, SapurV1A.1300s0060, SapurV1A.1300s0070, SapurV1A.1300s0090, SapurV1A.1301s0020, SapurV1A.1301s0080, SapurV1A.1303s0020, SapurV1A.1303s0040, SapurV1A.1303s0060, SapurV1A.1303s0080, SapurV1A.1304s0020, SapurV1A.1304s0030, SapurV1A.1304s0050, SapurV1A.1304s0090, SapurV1A.1305s0030, SapurV1A.1305s0040, SapurV1A.1305s0060, SapurV1A.1306s0010, SapurV1A.1308s0030, SapurV1A.1308s0040, SapurV1A.1308s0050, SapurV1A.1308s0060, SapurV1A.1309s0070, SapurV1A.1310s0030,
SapurV1A.1311s0080, SapurV1A.1312s0010, SapurV1A.1312s0030, SapurV1A.1312s0050, SapurV1A.1313s0030, SapurV1A.1313s0080, SapurV1A.1313s0090, SapurV1A.1314s0010, SapurV1A.1315s0040, SapurV1A.1318s0020, SapurV1A.1318s0040, SapurV1A.1318s0060, SapurV1A.1318s0070, SapurV1A.1319s0010, SapurV1A.1320s0010, SapurV1A.1320s0080, SapurV1A.1320s0090, SapurV1A.1321s0010, SapurV1A.1321s0050, SapurV1A.1322s0030, SapurV1A.1323s0030, SapurV1A.1324s0060, SapurV1A.1325s0030, SapurV1A.1325s0040, SapurV1A.1326s0040,
SapurV1A.1326s0060, SapurV1A.1326s0070, SapurV1A.1326s0080, SapurV1A.1327s0020, SapurV1A.1327s0070, SapurV1A.1328s0020, SapurV1A.1328s0070, SapurV1A.1329s0010, SapurV1A.1329s0040, SapurV1A.1329s0050, SapurV1A.1329s0060, SapurV1A.1332s0020, SapurV1A.1332s0040, SapurV1A.1332s0050, SapurV1A.1333s0020, SapurV1A.1334s0070, SapurV1A.1334s0080, SapurV1A.1335s0080, SapurV1A.1336s0060, SapurV1A.1337s0020, SapurV1A.1337s0030, SapurV1A.1337s0040, SapurV1A.1337s0060, SapurV1A.1338s0020, SapurV1A.1338s0030,
SapurV1A.1338s0040, SapurV1A.1339s0020, SapurV1A.1340s0010, SapurV1A.1340s0020, SapurV1A.1340s0030, SapurV1A.1342s0020, SapurV1A.1342s0040, SapurV1A.1342s0120, SapurV1A.1344s0030, SapurV1A.1344s0040, SapurV1A.1344s0060, SapurV1A.1346s0080, SapurV1A.1347s0010, SapurV1A.1348s0010, SapurV1A.1348s0020, SapurV1A.1349s0090, SapurV1A.1349s0110, SapurV1A.1350s0020, SapurV1A.1351s0010, SapurV1A.1351s0040, SapurV1A.1351s0060, SapurV1A.1352s0050, SapurV1A.1353s0030, SapurV1A.1353s0050, SapurV1A.1353s0060,
SapurV1A.1354s0030, SapurV1A.1355s0070, SapurV1A.1355s0080, SapurV1A.1355s0130, SapurV1A.1355s0140, SapurV1A.1355s0160, SapurV1A.1356s0010, SapurV1A.1356s0090, SapurV1A.1356s0110, SapurV1A.1357s0050, SapurV1A.1357s0060, SapurV1A.1357s0090, SapurV1A.1357s0100, SapurV1A.1357s0110, SapurV1A.1360s0020, SapurV1A.1360s0030, SapurV1A.1360s0070, SapurV1A.1360s0100, SapurV1A.1361s0110, SapurV1A.1361s0140, SapurV1A.1363s0010, SapurV1A.1363s0030, SapurV1A.1363s0040, SapurV1A.1363s0050, SapurV1A.1365s0010,
SapurV1A.1365s0020, SapurV1A.1365s0030, SapurV1A.1365s0090, SapurV1A.1365s0110, SapurV1A.1366s0010, SapurV1A.1367s0010, SapurV1A.1368s0010, SapurV1A.1368s0030, SapurV1A.1368s0060, SapurV1A.1369s0020, SapurV1A.1370s0010, SapurV1A.1370s0020, SapurV1A.1370s0030, SapurV1A.1370s0060, SapurV1A.1371s0020, SapurV1A.1374s0020, SapurV1A.1374s0030, SapurV1A.1374s0040, SapurV1A.1375s0020, SapurV1A.1375s0050, SapurV1A.1376s0010, SapurV1A.1376s0020, SapurV1A.1376s0030, SapurV1A.1376s0060, SapurV1A.1377s0050,
SapurV1A.1377s0080, SapurV1A.1378s0010, SapurV1A.1378s0020, SapurV1A.1378s0050, SapurV1A.1378s0060, SapurV1A.1378s0070, SapurV1A.1379s0010, SapurV1A.1380s0050, SapurV1A.1381s0010, SapurV1A.1381s0040, SapurV1A.1382s0020, SapurV1A.1384s0010, SapurV1A.1384s0020, SapurV1A.1384s0040, SapurV1A.1385s0010, SapurV1A.1386s0010, SapurV1A.1387s0010, SapurV1A.1387s0020, SapurV1A.1387s0050, SapurV1A.1387s0070, SapurV1A.1388s0040, SapurV1A.1388s0050, SapurV1A.1388s0060, SapurV1A.1388s0090, SapurV1A.1389s0030,
SapurV1A.1389s0070, SapurV1A.1390s0010, SapurV1A.1390s0060, SapurV1A.1392s0020, SapurV1A.1392s0030, SapurV1A.1392s0050, SapurV1A.1392s0080, SapurV1A.1394s0010, SapurV1A.1394s0060, SapurV1A.1396s0060, SapurV1A.1397s0030, SapurV1A.1398s0020, SapurV1A.1398s0030, SapurV1A.1399s0020, SapurV1A.1400s0010, SapurV1A.1401s0010, SapurV1A.1401s0020, SapurV1A.1402s0020, SapurV1A.1402s0030, SapurV1A.1403s0080, SapurV1A.1404s0020, SapurV1A.1405s0030, SapurV1A.1407s0010, SapurV1A.1408s0010, SapurV1A.1408s0030,
SapurV1A.1408s0100, SapurV1A.1409s0030, SapurV1A.1409s0040, SapurV1A.1409s0050, SapurV1A.1409s0090, SapurV1A.1409s0110, SapurV1A.1409s0120, SapurV1A.1409s0130, SapurV1A.1409s0140, SapurV1A.1410s0030, SapurV1A.1412s0070, SapurV1A.1412s0080, SapurV1A.1412s0100, SapurV1A.1413s0020, SapurV1A.1414s0060, SapurV1A.1415s0040, SapurV1A.1415s0050, SapurV1A.1415s0070, SapurV1A.1416s0010, SapurV1A.1416s0020, SapurV1A.1417s0020, SapurV1A.1417s0050, SapurV1A.1418s0010, SapurV1A.1418s0020, SapurV1A.1418s0040,
SapurV1A.1418s0050, SapurV1A.1419s0030, SapurV1A.1419s0050, SapurV1A.1421s0010, SapurV1A.1422s0020, SapurV1A.1422s0040, SapurV1A.1423s0020, SapurV1A.1425s0030, SapurV1A.1426s0020, SapurV1A.1428s0010, SapurV1A.1428s0050, SapurV1A.1428s0070, SapurV1A.1428s0080, SapurV1A.1428s0120, SapurV1A.1429s0050, SapurV1A.1430s0030, SapurV1A.1430s0040, SapurV1A.1430s0050, SapurV1A.1430s0060, SapurV1A.1430s0070, SapurV1A.1430s0080, SapurV1A.1433s0040, SapurV1A.1433s0070, SapurV1A.1436s0010, SapurV1A.1436s0020,
SapurV1A.1436s0070, SapurV1A.1436s0090, SapurV1A.1437s0040, SapurV1A.1438s0020, SapurV1A.1438s0050, SapurV1A.1438s0060, SapurV1A.1439s0030, SapurV1A.1440s0010, SapurV1A.1442s0010, SapurV1A.1442s0020, SapurV1A.1442s0030, SapurV1A.1442s0050, SapurV1A.1442s0060, SapurV1A.1443s0030, SapurV1A.1445s0070, SapurV1A.1446s0040, SapurV1A.1446s0080, SapurV1A.1447s0010, SapurV1A.1447s0070, SapurV1A.1447s0080, SapurV1A.1448s0030, SapurV1A.1449s0030, SapurV1A.1451s0020, SapurV1A.1451s0050, SapurV1A.1452s0010,
SapurV1A.1453s0030, SapurV1A.1453s0040, SapurV1A.1453s0060, SapurV1A.1455s0040, SapurV1A.1456s0020, SapurV1A.1456s0040, SapurV1A.1457s0040, SapurV1A.1458s0030, SapurV1A.1458s0050, SapurV1A.1458s0060, SapurV1A.1458s0070, SapurV1A.1459s0040, SapurV1A.1459s0050, SapurV1A.1459s0060, SapurV1A.1459s0080, SapurV1A.1460s0030, SapurV1A.1460s0060, SapurV1A.1460s0080, SapurV1A.1461s0010, SapurV1A.1461s0020, SapurV1A.1461s0030, SapurV1A.1461s0060, SapurV1A.1462s0010, SapurV1A.1462s0030, SapurV1A.1462s0060,
SapurV1A.1464s0020, SapurV1A.1464s0100, SapurV1A.1464s0120, SapurV1A.1465s0020, SapurV1A.1466s0010, SapurV1A.1466s0020, SapurV1A.1467s0010, SapurV1A.1467s0040, SapurV1A.1467s0060, SapurV1A.1468s0010, SapurV1A.1468s0020, SapurV1A.1469s0050, SapurV1A.1470s0010, SapurV1A.1470s0030, SapurV1A.1471s0010, SapurV1A.1472s0090, SapurV1A.1472s0100, SapurV1A.1472s0130, SapurV1A.1474s0020, SapurV1A.1474s0030, SapurV1A.1475s0010, SapurV1A.1475s0030, SapurV1A.1477s0010, SapurV1A.1477s0030, SapurV1A.1477s0040,
SapurV1A.1477s0050, SapurV1A.1480s0020, SapurV1A.1480s0030, SapurV1A.1480s0040, SapurV1A.1480s0080, SapurV1A.1481s0030, SapurV1A.1481s0040, SapurV1A.1481s0060, SapurV1A.1483s0020, SapurV1A.1483s0060, SapurV1A.1483s0070, SapurV1A.1484s0040, SapurV1A.1485s0010, SapurV1A.1485s0040, SapurV1A.1485s0050, SapurV1A.1485s0070, SapurV1A.1486s0020, SapurV1A.1486s0040, SapurV1A.1486s0090, SapurV1A.1486s0120, SapurV1A.1487s0040, SapurV1A.1490s0030, SapurV1A.1491s0010, SapurV1A.1491s0040, SapurV1A.1491s0050,
SapurV1A.1491s0070, SapurV1A.1492s0010, SapurV1A.1493s0010, SapurV1A.1495s0030, SapurV1A.1495s0040, SapurV1A.1495s0060, SapurV1A.1496s0010, SapurV1A.1496s0060, SapurV1A.1496s0120, SapurV1A.1497s0020, SapurV1A.1499s0040, SapurV1A.1499s0070, SapurV1A.1500s0010, SapurV1A.1501s0010, SapurV1A.1501s0030, SapurV1A.1501s0060, SapurV1A.1502s0020, SapurV1A.1504s0040, SapurV1A.1505s0030, SapurV1A.1505s0070, SapurV1A.1506s0040, SapurV1A.1506s0050, SapurV1A.1507s0020, SapurV1A.1508s0010, SapurV1A.1508s0050,
SapurV1A.1508s0070, SapurV1A.1509s0010, SapurV1A.1510s0020, SapurV1A.1510s0030, SapurV1A.1512s0010, SapurV1A.1512s0020, SapurV1A.1514s0030, SapurV1A.1514s0050, SapurV1A.1515s0010, SapurV1A.1515s0020, SapurV1A.1519s0030, SapurV1A.1519s0060, SapurV1A.1520s0010, SapurV1A.1520s0040, SapurV1A.1521s0010, SapurV1A.1521s0020, SapurV1A.1521s0050, SapurV1A.1522s0010, SapurV1A.1523s0020, SapurV1A.1525s0020, SapurV1A.1525s0050, SapurV1A.1526s0010, SapurV1A.1526s0030, SapurV1A.1528s0030, SapurV1A.1529s0020,
SapurV1A.1529s0030, SapurV1A.1530s0020, SapurV1A.1530s0040, SapurV1A.1531s0010, SapurV1A.1531s0050, SapurV1A.1531s0060, SapurV1A.1531s0080, SapurV1A.1532s0030, SapurV1A.1532s0040, SapurV1A.1532s0060, SapurV1A.1533s0090, SapurV1A.1534s0030, SapurV1A.1534s0040, SapurV1A.1535s0030, SapurV1A.1535s0050, SapurV1A.1535s0060, SapurV1A.1536s0010, SapurV1A.1537s0050, SapurV1A.1538s0010, SapurV1A.1539s0010, SapurV1A.1539s0030, SapurV1A.1539s0040, SapurV1A.1540s0030, SapurV1A.1540s0060, SapurV1A.1540s0080,
SapurV1A.1541s0030, SapurV1A.1541s0050, SapurV1A.1542s0040, SapurV1A.1543s0010, SapurV1A.1543s0020, SapurV1A.1543s0030, SapurV1A.1544s0010, SapurV1A.1544s0040, SapurV1A.1544s0080, SapurV1A.1545s0020, SapurV1A.1545s0040, SapurV1A.1545s0070, SapurV1A.1545s0090, SapurV1A.1546s0030, SapurV1A.1547s0030, SapurV1A.1548s0010, SapurV1A.1548s0020, SapurV1A.1549s0050, SapurV1A.1549s0110, SapurV1A.1550s0020, SapurV1A.1550s0030, SapurV1A.1551s0030, SapurV1A.1551s0040, SapurV1A.1551s0050, SapurV1A.1553s0010,
SapurV1A.1553s0020, SapurV1A.1554s0020, SapurV1A.1554s0030, SapurV1A.1554s0040, SapurV1A.1555s0010, SapurV1A.1555s0030, SapurV1A.1555s0050, SapurV1A.1555s0080, SapurV1A.1556s0020, SapurV1A.1557s0090, SapurV1A.1558s0020, SapurV1A.1558s0030, SapurV1A.1558s0040, SapurV1A.1560s0030, SapurV1A.1560s0050, SapurV1A.1561s0020, SapurV1A.1561s0030, SapurV1A.1562s0060, SapurV1A.1562s0070, SapurV1A.1563s0020, SapurV1A.1564s0020, SapurV1A.1564s0050, SapurV1A.1566s0010, SapurV1A.1566s0030, SapurV1A.1567s0010,
SapurV1A.1567s0020, SapurV1A.1568s0080, SapurV1A.1568s0100, SapurV1A.1569s0010, SapurV1A.1569s0020, SapurV1A.1571s0090, SapurV1A.1572s0030, SapurV1A.1573s0020, SapurV1A.1573s0040, SapurV1A.1574s0020, SapurV1A.1575s0050, SapurV1A.1577s0030, SapurV1A.1577s0060, SapurV1A.1578s0020, SapurV1A.1578s0050, SapurV1A.1578s0060, SapurV1A.1579s0090, SapurV1A.1581s0010, SapurV1A.1581s0040, SapurV1A.1581s0050, SapurV1A.1581s0070, SapurV1A.1582s0020, SapurV1A.1582s0040, SapurV1A.1584s0030, SapurV1A.1584s0040,
SapurV1A.1584s0050, SapurV1A.1585s0030, SapurV1A.1588s0020, SapurV1A.1588s0040, SapurV1A.1588s0060, SapurV1A.1589s0020, SapurV1A.1592s0030, SapurV1A.1594s0040, SapurV1A.1595s0010, SapurV1A.1595s0030, SapurV1A.1595s0040, SapurV1A.1596s0020, SapurV1A.1596s0050, SapurV1A.1597s0020, SapurV1A.1598s0010, SapurV1A.1599s0010, SapurV1A.1599s0040, SapurV1A.1600s0020, SapurV1A.1601s0010, SapurV1A.1603s0020, SapurV1A.1603s0030, SapurV1A.1603s0060, SapurV1A.1603s0080, SapurV1A.1604s0020, SapurV1A.1604s0040,
SapurV1A.1605s0020, SapurV1A.1606s0060, SapurV1A.1610s0040, SapurV1A.1610s0050, SapurV1A.1610s0070, SapurV1A.1611s0010, SapurV1A.1612s0010, SapurV1A.1612s0030, SapurV1A.1612s0050, SapurV1A.1612s0060, SapurV1A.1614s0020, SapurV1A.1615s0020, SapurV1A.1615s0030, SapurV1A.1615s0050, SapurV1A.1615s0060, SapurV1A.1615s0070, SapurV1A.1615s0080, SapurV1A.1615s0090, SapurV1A.1616s0040, SapurV1A.1617s0010, SapurV1A.1617s0020, SapurV1A.1617s0030, SapurV1A.1617s0090, SapurV1A.1617s0100, SapurV1A.1618s0020,
SapurV1A.1618s0030, SapurV1A.1618s0040, SapurV1A.1619s0010, SapurV1A.1619s0020, SapurV1A.1620s0030, SapurV1A.1621s0020, SapurV1A.1622s0050, SapurV1A.1622s0080, SapurV1A.1623s0010, SapurV1A.1623s0020, SapurV1A.1623s0030, SapurV1A.1624s0030, SapurV1A.1624s0040, SapurV1A.1625s0020, SapurV1A.1625s0030, SapurV1A.1625s0040, SapurV1A.1629s0020, SapurV1A.1630s0010, SapurV1A.1630s0030, SapurV1A.1631s0020, SapurV1A.1632s0040, SapurV1A.1634s0040, SapurV1A.1635s0030, SapurV1A.1635s0040, SapurV1A.1636s0010,
SapurV1A.1637s0010, SapurV1A.1637s0040, SapurV1A.1638s0050, SapurV1A.1638s0100, SapurV1A.1640s0070, SapurV1A.1641s0030, SapurV1A.1642s0040, SapurV1A.1646s0020, SapurV1A.1647s0020, SapurV1A.1648s0030, SapurV1A.1648s0060, SapurV1A.1648s0090, SapurV1A.1651s0080, SapurV1A.1652s0010, SapurV1A.1652s0020, SapurV1A.1652s0030, SapurV1A.1652s0040, SapurV1A.1653s0020, SapurV1A.1653s0040, SapurV1A.1653s0050, SapurV1A.1654s0010, SapurV1A.1655s0040, SapurV1A.1657s0020, SapurV1A.1657s0070, SapurV1A.1659s0030,
SapurV1A.1660s0010, SapurV1A.1660s0030, SapurV1A.1662s0010, SapurV1A.1662s0040, SapurV1A.1664s0030, SapurV1A.1665s0020, SapurV1A.1667s0010, SapurV1A.1667s0020, SapurV1A.1667s0040, SapurV1A.1668s0010, SapurV1A.1668s0050, SapurV1A.1668s0080, SapurV1A.1670s0010, SapurV1A.1671s0070, SapurV1A.1673s0010, SapurV1A.1674s0030, SapurV1A.1676s0040, SapurV1A.1677s0010, SapurV1A.1679s0010, SapurV1A.1680s0020, SapurV1A.1680s0030, SapurV1A.1680s0050, SapurV1A.1681s0020, SapurV1A.1681s0040, SapurV1A.1682s0030
